Glutamine biosynthesis in Natranaerobius thermophilus JWNM-WN-LF

Genome GCF_000020005.1 (Clostridia); 3 of 6 orthologous groups present.

- GdhA, Glutamate dehydrogenase (COG0334; EC 1.4.1.2;EC 1.4.1.4): NTHER_RS07515 (WP_012447940.1, 416 aa), NTHER_RS08490 (WP_012448123.1, 354 aa), NTHER_RS11920 (WP_012448764.1, 358 aa), NTHER_RS13635 (WP_012449092.1, 362 aa)
- GlnA, Glutamine synthetase (COG0174; EC 6.3.1.2): NTHER_RS04880 (WP_012447414.1, 445 aa), NTHER_RS04925 (WP_012447424.1, 445 aa), NTHER_RS11535 (WP_012448686.1, 440 aa)
- GltD, NADPH-dependent glutamate synthase small chain (COG0493; EC 1.4.1.13): NTHER_RS06335 (WP_012447707.1, 1073 aa)
Not found in this genome: GltB1 (COG0067), GltB2 (COG0069), GltB3 (COG0070)
